# Chromatin organisation > nucleosome remodeling > other chromatin remodeling activities > SSO1653-like group > chromatin remodeling factor (Mot1)

Organism: Populus trichocarpa
Source: MapMan bin assignment (PLAZA 5.0)

Genes assigned to this bin (1):
- LOC7493853 (TATA-binding protein-associated factor BTAF1)

Identifier: 12.4.8.2.2
Parent bin: Chromatin organisation > nucleosome remodeling > other chromatin remodeling activities > SSO1653-like group
